TRNA-queuosine biosynthesis in Oceanobacillus arenosus

Class: tRNA modification. Proteins placed by automatic annotation (unreviewed entries).

Member: preQ1 synthase (EC 1.7.1.13). Genes: queF (CWR48_15140, A0A3D8PLI3)
  7-aminomethyl-7-carbaguanine + 2 NADP(+) = 7-cyano-7-carbaguanine + 2 NADPH + 3 H(+) [RHEA:13409]
Member: tRNA-guanosine(34) preQ1 transglycosylase (EC 2.4.2.29). Genes: tgt (CWR48_09650, A0A3D8PWM2)
  7-aminomethyl-7-carbaguanine + guanosine(34) in tRNA = 7-aminomethyl-7-carbaguanosine(34) in tRNA + guanine [RHEA:24104]
Member: S-adenosylmethionine:tRNA ribosyltransferase-isomerase (EC 2.4.99.17). Genes: queA (CWR48_09655, A0A3D8PT54)
  7-aminomethyl-7-carbaguanosine(34) in tRNA + S-adenosyl-L-methionine = epoxyqueuosine(34) in tRNA + adenine + L-methionine + 2 H(+) [RHEA:32155]
Member: epoxyqueuosine reductase (EC 1.17.99.6). Genes: queG (CWR48_11155, A0A3D8PSJ7)
  epoxyqueuosine(34) in tRNA + AH2 = queuosine(34) in tRNA + A + H2O [RHEA:32159]
